A KEGG organism pathway
Organism: Camelus dromedarius (Arabian camel) (Eukaryotes > Animals > Mammals > Artiodactyla)
Genes are placed on KEGG's reference pathway by orthology. The organism may not use every step.

## Interactions and regulation (reference wiring, genes placed by orthology)
Key: -> activation, -| inhibition, => induced expression, =| repressed expression, --- binding, -+- dissociation, ..> indirect effect, -/- lost interaction, ... state change.
EGFR -> GRB2
SOS2/SOS1 --- GRB2
KRAS --- GRB2
KRAS -> BRAF
BRAF phosphorylates MAP2K1
MAP2K1 phosphorylates MAPK1/MAPK3
MAPK1/MAPK3 phosphorylates ETS1
MAPK1/MAPK3 -| ETV6/ETV7

## Genes
SPIRE1 (105086473): spire [K02098]
SPIRE2 (105104348): spire [K02098]
PIWIL1 (105092616): aubergine [K02156]
PIWIL4 (105096540): aubergine [K02156]
PIWIL2 (105102669): aubergine [K02156]
FMN2 (105100007): LOW QUALITY PROTEIN: formin-2-like [K02184]
NOTCH1 (105105795): neurogenic locus notch homolog protein 1 [K02599]
CPEB3 (105084230): LOW QUALITY PROTEIN: cytoplasmic polyadenylation element-binding protein 3 [K02602]
CPEB4 (105089361): cytoplasmic polyadenylation element-binding protein 4 isoform X1 [K02602]
CPEB1 (105094717): cytoplasmic polyadenylation element-binding protein 1 isoform X2 [K02602]
CPEB2 (105098334): LOW QUALITY PROTEIN: cytoplasmic polyadenylation element-binding protein 2 [K02602]
ETS1 (105094269): protein C-ets-1 isoform X1 [K02678]
SOS2 (105091467): LOW QUALITY PROTEIN: son of sevenless homolog 2 [K03099]
SOS1 (105103654): son of sevenless homolog 1 isoform X1 [K03099]
ETV6 (105094235): transcription factor ETV6 isoform X1 [K03211]
ETV7 (105101334): transcription factor ETV7 isoform X1 [K03211]
EGFR (105105749): LOW QUALITY PROTEIN: epidermal growth factor receptor [K04361; EC 2.7.10.1]
GRB2 (105104642): growth factor receptor-bound protein 2 [K04364]
BRAF (105091663): serine/threonine-protein kinase B-raf isoform X1 [K04365; EC 2.7.11.1]
MAP2K1 (105093267): dual specificity mitogen-activated protein kinase kinase 1 [K04368; EC 2.7.12.2]
MAPK1 (105095214): mitogen-activated protein kinase 1 [K04371; EC 2.7.11.24]
MAPK3 (105102769): mitogen-activated protein kinase 3 [K04371; EC 2.7.11.24]
KRAS (105100066): GTPase KRas isoform X1 [K07827]
NOTCH2 (105089487): neurogenic locus notch homolog protein 2 [K20994]
NOTCH3 (105105157): neurogenic locus notch homolog protein 3 [K20995]
NOTCH4 (105090858): neurogenic locus notch homolog protein 4 isoform X1 [K20996]

The pathway described above: Dorso-ventral axis formation - Camelus dromedarius (Arabian camel)
KEGG pathway cdk04320
Class: Organismal Systems > Development and regeneration
